EMBL GEMs Rubritepida flocculans DSM 14296: Aromatic Acid Breakdown
Organism: Rubritepida flocculans DSM 14296
3 reactions and 3 genes.
The model file names no subsystems; reactions are grouped by the subsystem or pathway that their identifiers have in BiGG, VMH, KEGG or MetaCyc, so a group may be only a fragment of its pathway.

- H+ [periplasm] + 3 Hydroxyphenylacetic acid [periplasm] -> H+ [cytosol] + 3 Hydroxyphenylacetic acid [cytosol]. HPA permease, encoded by WP_027285223.1 or WP_084602654.1.
- H+ + Nicotinamide adenine dinucleotide - reduced + O2 + 3 Hydroxyphenylacetic acid -> H2O + Nicotinamide adenine dinucleotide + 3-4-Dihydroxyphenylacetate in the cytosol. HPA monooxygenase (EC 1.14.14.9), no gene assigned.
- Phenylacetic acid [extracellular space] <-> Phenylacetic acid [periplasm]. Phenylacetic acid transport via outer membrane porin, encoded by WP_027283266.1.